MapMan bin: Nutrient uptake > phosphorus assimilation > phosphate homeostasis
Species: Ananas comosus
Database: MapMan bin assignment (PLAZA 5.0)
Identifier: 25.3.3
Parent bin: Nutrient uptake > phosphorus assimilation
Child terms with annotated genes: Nutrient uptake > phosphorus assimilation > phosphate homeostasis > E2 ubiquitin-conjugating protein (PHO2) (2); Nutrient uptake > phosphorus assimilation > phosphate homeostasis > E3 ubiquitin ligase (NLA) (3)

Nutrient uptake > phosphorus assimilation > phosphate homeostasis > E2 ubiquitin-conjugating protein (PHO2) (2):
Aco000023, LOC109713865

Nutrient uptake > phosphorus assimilation > phosphate homeostasis > E3 ubiquitin ligase (NLA) (3):
Aco001860 LOC109708480 LOC109708606
